tRNA modification in Methanofollis aquaemaris N2F9704

Genome GCF_017357525.1 (Euryarchaeota); 36 of 67 orthologous groups present.

- DusA, tRNA-dihydrouridine synthase (COG0042; EC 1.3.1.91): RJ40_RS03965 (WP_265582059.1, 378 aa)
- MiaB, tRNA A37 methylthiotransferase MiaB (COG0621; EC 2.8.4.3): RJ40_RS11630 (WP_265581018.1, 422 aa)
- TsaC, tRNA A37 threonylcarbamoyladenosine synthetase subunit TsaC/SUA5/YrdC (COG0009; EC 2.7.7.87): RJ40_RS05340 (WP_265582318.1, 193 aa)
- TsaD, tRNA A37 threonylcarbamoyltransferase TsaD (COG0533; EC 2.3.1.234): RJ40_RS07180 (WP_265580178.1, 519 aa)
- Bud32, tRNA A37 threonylcarbamoyltransferase component Bud32 (COG3642): RJ40_RS07180 (WP_265580178.1, 519 aa)
- Pcc1, tRNA A37 threonylcarbamoyladenosine modification (KEOPS) complex,  Pcc1 subunit (COG2892): RJ40_RS10280 (WP_265580762.1, 80 aa)
- Trm11, tRNA G10 N-methylase Trm11 (COG1041; EC 2.1.1.214): RJ40_RS01315 (WP_265581547.1, 322 aa), RJ40_RS05090 (WP_265582272.1, 409 aa)
- MnmE, tRNA U34 5-carboxymethylaminomethyl modifying GTPase MnmE/TrmE (COG0486): RJ40_RS09765 (WP_265580663.1, 213 aa)
- QueC, 7-cyano-7-deazaguanine synthase (queuosine biosynthesis) (COG0603; EC 6.3.4.20): RJ40_RS06850 (WP_265580115.1, 223 aa)
- QueD, 6-pyruvoyl-tetrahydropterin synthase (COG0720; EC 4.1.2.50): RJ40_RS06840 (WP_265582623.1, 137 aa)
- QueE, 7-carboxy-7-deazaguanine synthase NrdG/QueE (COG0602; EC:4.3.99.3): RJ40_RS06845 (WP_265580114.1, 204 aa)
- QueG, Epoxyqueuosine reductase QueG (queuosine biosynthesis) (COG1600; EC 1.17.99.6): RJ40_RS00485 (WP_265581381.1, 257 aa), RJ40_RS00790 (WP_265581444.1, 258 aa), RJ40_RS00820 (WP_265581450.1, 211 aa), RJ40_RS02240 (WP_265581726.1, 267 aa), RJ40_RS08835 (WP_265580492.1, 237 aa)
- CCA1, tRNA nucleotidyltransferase (CCA-adding enzyme) (COG1746; EC 2.7.7.72): RJ40_RS04950 (WP_265582246.1, 456 aa)
- Cgi121, tRNA threonylcarbamoyladenosine modification (KEOPS) complex,  Cgi121 subunit (COG1617): RJ40_RS08020 (WP_265580335.1, 168 aa)
- Gcd14, tRNA A58 N-methylase Trm61 (COG2519; EC 2.1.1.220): RJ40_RS10210 (WP_265580749.1, 243 aa)
- Pus10, tRNA U54 and U55 pseudouridine synthase Pus10 (COG1258; EC 5.4.99.25): RJ40_RS04155 (WP_265582099.1, 410 aa)
- SEN2, tRNA splicing endonuclease subunit SEN34 (COG1676; EC 4.6.1.16): RJ40_RS05960 (WP_265582433.1, 337 aa)
- TadA, tRNA(Arg) A34 adenosine deaminase TadA (COG0590; EC 3.5.4.33): RJ40_RS07260 (WP_265580191.1, 146 aa), RJ40_RS07285 (WP_265582626.1, 145 aa)
- Tgt, Queuine/archaeosine tRNA-ribosyltransferase (COG0343; EC 2.4.2.29): RJ40_RS12685 (WP_265581227.1, 481 aa)
- Thg1, tRNA(His) 5'-end guanylyltransferase (COG4021; EC 2.7.7.79): RJ40_RS05575 (WP_265582363.1, 240 aa)
- TiaS, tRNA(Ile2) C34 agmatinyltransferase TiaS (COG1571; EC 6.3.4.22): RJ40_RS03200 (WP_265581913.1, 234 aa), RJ40_RS06045 (WP_265582450.1, 304 aa), RJ40_RS06050 (WP_265582451.1, 321 aa), RJ40_RS08670 (WP_265580460.1, 413 aa), RJ40_RS12475 (WP_265581186.1, 373 aa)
- TilS, tRNA(Ile)-lysidine synthase TilS/MesJ or tRNA-C32 2-thiocytidine synthase TtcA (COG0037; EC 6.3.4.19;EC 2.8.1.-): RJ40_RS01040 (WP_265581495.1, 317 aa), RJ40_RS09260 (WP_265580572.1, 306 aa)
- Trm5, tRNA-G37 N-methylase Trm5 (COG2520; EC 2.1.1.228): RJ40_RS04060 (WP_265582080.1, 289 aa), RJ40_RS08505 (WP_265580428.1, 308 aa), RJ40_RS10710 (WP_265580841.1, 226 aa)
- Trm7, tRNA-C32/G34 (ribose-2'-O)-methylase Trm7 (COG0293; EC 2.1.1.205): RJ40_RS02555 (WP_265581789.1, 199 aa)
- TrmA, tRNA/tmRNA/rRNA uracil-C5-methylase, TrmA/RlmC/RlmD family (COG2265; EC 2.1.1.35;EC 2.1.1.189;EC 2.1.1.190): RJ40_RS07600 (WP_265580254.1, 262 aa)
- TrmJ, tRNA-C32,U32 (ribose-2'-O)-methylase TrmJ or a related methyltransferase (COG0565; EC 2.1.1.200): RJ40_RS11385 (WP_265580972.1, 240 aa)
- Dcm, tRNA-C38 C5-methylase DNMT2/TRDMT1 (COG0270; EC 2.1.1.204): RJ40_RS05250 (WP_265582302.1, 311 aa), RJ40_RS05255 (WP_265582303.1, 423 aa)
- CmoM, tRNA-U34 5-carboxymethoxyuridine methylase CmoM (COG2227; EC:2.1.1.-): RJ40_RS02810 (WP_265581836.1, 270 aa), RJ40_RS10720 (WP_265580843.1, 214 aa), RJ40_RS12185 (WP_265581129.1, 281 aa), RJ40_RS12570 (WP_265581204.1, 232 aa)
- TrmO, tRNA (Thr-GGU) A37 N6-methylase (COG1720; EC 2.1.1.-): RJ40_RS05050 (WP_265582264.1, 137 aa), RJ40_RS09335 (WP_265580588.1, 178 aa), RJ40_RS10160 (WP_265580739.1, 440 aa), RJ40_RS12345 (WP_265581160.1, 191 aa)
- TrmY, tRNA pseudouridine-54 N-methylase (COG1901; EC 2.1.1.257): RJ40_RS04160 (WP_265582100.1, 188 aa)
- Trm1, tRNA-G26 N,N-dimethylase Trm1 (COG1867; EC 2.1.1.216): RJ40_RS10095 (WP_265580727.1, 373 aa)
- TruA, tRNA-U38,U39,U40 pseudouridine synthase TruA (COG0101; EC 5.4.99.12): RJ40_RS07340 (WP_265580206.1, 280 aa)
- TruB, tRNA-U55 pseudouridine synthase TruB (COG0130; EC 5.4.99.25): RJ40_RS06530 (WP_265582541.1, 306 aa)
- TruD, tRNA(Glu) U13 pseudouridine synthase TruD (COG0585; EC 5.4.99.27): RJ40_RS03605 (WP_265581992.1, 423 aa)
- Tyw1, Wyosine [tRNA(Phe)-imidazoG37] synthetase (COG0731; EC 4.1.3.44): RJ40_RS01720 (WP_265581626.1, 316 aa), RJ40_RS06870 (WP_265580119.1, 303 aa)
- , Predicted subunit of tRNA(5-methylaminomethyl-2-thiouridylate) methyltransferase (COG2117): RJ40_RS04200 (WP_265582106.1, 196 aa)
Not found in this genome: MiaA (COG0324), MiaE (COG4445), TsaB (COG1214), TsaE (COG0802), TcdA (COG1179), TrmB (COG0220), TrmD (COG0336), MnmA (COG0482), MnmC (COG4121), MnmG (COG0445), PcnB (COG0617), QueA (COG0809), QueFC (COG0780), SelU (COG2603), SpoU (COG0566), Tan1 (COG1818), RluF (COG1187), TmcA (COG1444), TmcAL (COG1323), Trl1 (COG5324), Trm4 (COG0144), TrmFO (COG1206), CmoB (COG0500), TapT (COG1187), TrmK (COG2384), TrmL (COG0219), TrmN6 (COG4123), TrmR (COG4122), Trm10 (COG2419), Trm14 (COG0116), Tyw3 (COG1590)
